AGORA2 Streptococcus mutans ERR2221174: Glutathione metabolism
Organism: Streptococcus mutans ERR2221174
4 reactions and 4 genes.

1. Alanyl Aminopeptidase (Cys-Gly) (AMPTASECG), EC 3.4.11.1, 3.4.11.2, 3.4.11.23, 3.4.13.-, 3.4.13.18
   L-cysteinylglycine + H2O => L-cysteine + Glycine  (cytosol)
   Genes: ERR2221174.contigs.RAST.CDS.1913 or ERR2221174.contigs.RAST.CDS.961

2. Gamma-Glutamylcysteine Synthetase (GLUCYS), EC 6.3.2.2
   ATP + L-cysteine + L-glutamate => ADP + gamma-L-Glutamyl-L-cysteine + H+ + phosphate  (cytosol)
   Genes: ERR2221174.contigs.RAST.CDS.704

3. Glutathione Synthetase (GTHS), EC 6.3.2.3
   ATP + gamma-L-Glutamyl-L-cysteine + Glycine => ADP + Reduced glutathione + H+ + phosphate  (cytosol)
   Genes: ERR2221174.contigs.RAST.CDS.704

4. glutathione disulfide reductase (GTHRD), EC 1.8.1.7
   2 Reduced glutathione + NADP+ <=> Oxidized glutathione + H+ + NADPH  (cytosol)
   Genes: ERR2221174.contigs.RAST.CDS.857

Genes: ERR2221174.contigs.RAST.CDS.1913, ERR2221174.contigs.RAST.CDS.961, ERR2221174.contigs.RAST.CDS.704, ERR2221174.contigs.RAST.CDS.857